# Cellular respiration > oxidative phosphorylation > cytochrome c > cytochrome c protein

Organism: Brassica napus
Source: MapMan bin assignment (PLAZA 5.0)

Genes assigned to this bin (7):
- A03p28840
- A07p14170
- A09p41920
- C03p34860
- C05p21930
- C07p20850
- C09p36700

Identifier: 2.4.4.1
Parent bin: Cellular respiration > oxidative phosphorylation > cytochrome c
